Glycolysis in Paenibacillus pini JCM 16418

Class: Carbohydrate degradation. Proteins placed by automatic annotation (unreviewed entries).

Sub-pathway: D-glyceraldehyde 3-phosphate and glycerone phosphate from D-glucose
Step 2 of 4: glucose-6-phosphate isomerase (EC 5.3.1.9). Genes: pgi (JCM16418_5, W7YF10)
  alpha-D-glucose 6-phosphate = beta-D-fructose 6-phosphate [RHEA:11816]
Step 3 of 4: 6-phosphofructokinase (EC 2.7.1.11). Genes: JCM16418_436 (W7Y6F8), JCM16418_437 (W7YP76)
  beta-D-fructose 6-phosphate + ATP = beta-D-fructose 1,6-bisphosphate + ADP + H(+) [RHEA:16109]

Sub-pathway: D-glyceraldehyde 3-phosphate from glycerone phosphate
Step 1 of 1: triose-phosphate isomerase (EC 5.3.1.1). Genes: tpiA (JCM16418_3295, W7YE33)
  D-glyceraldehyde 3-phosphate = dihydroxyacetone phosphate [RHEA:18585]

Sub-pathway: pyruvate from D-glyceraldehyde 3-phosphate
Step 2 of 5: phosphoglycerate kinase (EC 2.7.2.3). Genes: pgk (JCM16418_3294, W7Z494)
  (2R)-3-phosphoglycerate + ATP = (2R)-3-phospho-glyceroyl phosphate + ADP [RHEA:14801]
Step 3 of 5: phosphoglycerate mutase (2,3-diphosphoglycerate-dependent) (EC 5.4.2.11); phosphoglycerate mutase (2,3-diphosphoglycerate-independent) (EC 5.4.2.12). Genes: gpmI (JCM16418_3296, W7YWX8), gpmA (JCM16418_2809, W7Z2R3)
  (2R)-2-phosphoglycerate = (2R)-3-phosphoglycerate [RHEA:15901]
Step 4 of 5: phosphopyruvate hydratase (EC 4.2.1.11). Genes: eno (JCM16418_3297, W7YL04)
  (2R)-2-phosphoglycerate = phosphoenolpyruvate + H2O [RHEA:10164]
Step 5 of 5: pyruvate kinase (EC 2.7.1.40). Genes: JCM16418_274 (W7YFM9)
  pyruvate + ATP = phosphoenolpyruvate + ADP + H(+) [RHEA:18157]
